Taurine and hypotaurine metabolism - Francisella noatunensis subsp. noatunensis
KEGG pathway fnn00430
Organism: Francisella noatunensis subsp. noatunensis (Prokaryotes > Bacteria > other Gammaproteobacteria > Francisella)
The steps and any description are KEGG's general ones. This genome's genes are matched to them by orthology.
Class: Metabolism > Metabolism of other amino acids

Phosphate acetyltransferase-acetate kinase pathway, acetyl-CoA => acetate (module M00579, complete in this genome):
Step 1: Acetyl-CoA <=> Acetyl phosphate. Acetyl-CoA + Orthophosphate <=> CoA + Acetyl phosphate (R00230, EC 2.3.1.8). Catalysed by phosphate acetyltransferase: pta (FSC774_08275).
Step 2: Acetyl phosphate <=> Acetate. ATP + Acetate <=> ADP + Acetyl phosphate (R00315, EC 2.7.2.1). Catalysed by acetate kinase: FSC774_08280.

Further reactions:
  Taurine => 5-L-Glutamyl-taurine. (5-L-Glutamyl)-peptide + Taurine <=> Peptide + 5-L-Glutamyl-taurine (R01687, EC 2.3.2.2). Catalysed by gamma-glutamyltranspeptidase / glutathione hydrolase: ggt (FSC774_04750).

Modules complete in this genome:
  Phosphate acetyltransferase-acetate kinase pathway, acetyl-CoA => acetate (M00579)
